Organism: Vibrio tapetis subsp. tapetis. Proteins placed by automatic annotation (unreviewed entries).

Sub-pathway: (R)-pantoate from 3-methyl-2-oxobutanoate
Step 1 of 2: 3-methyl-2-oxobutanoate hydroxymethyltransferase (EC 2.1.2.11). Genes: panB (VTAP4600_A0268, A0A2N8Z8M7)
  (6R)-5,10-methylene-5,6,7,8-tetrahydrofolate + 3-methyl-2-oxobutanoate + H2O = 2-dehydropantoate + (6S)-5,6,7,8-tetrahydrofolate [RHEA:11824]
Step 2 of 2: 2-dehydropantoate 2-reductase (EC 1.1.1.169). Genes: panE (VTAP4600_A1494, A0A2N8ZC66)
  (R)-pantoate + NADP(+) = 2-dehydropantoate + NADPH + H(+) [RHEA:16233]

Sub-pathway: (R)-pantothenate from (R)-pantoate and beta-alanine
Step 1 of 1: pantoate--beta-alanine ligase (AMP-forming) (EC 6.3.2.1). Genes: panC (VTAP4600_A0267, A0A2N8Z8M8)
  (R)-pantoate + beta-alanine + ATP = (R)-pantothenate + AMP + diphosphate + H(+) [RHEA:10912]

Pathway: (R)-pantothenate biosynthesis (cofactor biosynthesis) in Vibrio tapetis subsp. tapetis.
